A KEGG organism pathway
Organism: Rahnella sikkimica (Prokaryotes > Bacteria > Enterobacteria > Rahnella)
Genes are placed on KEGG's reference pathway by orthology. The organism may not use every step.

## Reactions
* 3-[(3aS,4S,5R,7aS)-5-Hydroxy-7a-methyl-1-oxooctahydro-1H-inden-4-yl]-3-oxopropanoyl-CoA => Acetyl-CoA + (3aS,4S,5R,7aS)-5-Hydroxy-7a-methyl-1-oxooctahydro-1H-indene-4-carboxyl-CoA. 3-[(3aS,4S,5R,7aS)-5-Hydroxy-7a-methyl-1-oxooctahydro-1H-inden-4-yl]-3-oxopropanoyl-CoA + CoA <=> (3aS,4S,5R,7aS)-5-Hydroxy-7a-methyl-1-oxooctahydro-1H-indene-4-carboxyl-CoA + Acetyl-CoA (R13479, EC 2.3.1.16). Catalysed by acetyl-CoA acyltransferase: BV494_01330, BV494_18230.
* 9-Carboxy-6-methyl-3,7-dioxononanoyl-CoA => Acetyl-CoA + 7-Carboxy-4-methyl-5-oxoheptanoyl-CoA. 9-Carboxy-6-methyl-3,7-dioxononanoyl-CoA + CoA <=> 7-Carboxy-4-methyl-5-oxoheptanoyl-CoA + Acetyl-CoA (R13483, EC 2.3.1.16). Catalysed by acetyl-CoA acyltransferase: BV494_01330, BV494_18230.
* 3,24-Dioxocholest-4-en-26-oyl-CoA => Propanoyl-CoA + 3-Oxochol-4-en-24-oyl-CoA. 3,24-Dioxocholest-4-en-26-oyl-CoA + CoA <=> 3-Oxochol-4-en-24-oyl-CoA + Propanoyl-CoA (R13467, EC 2.3.1.16). Catalysed by acetyl-CoA acyltransferase: BV494_01330, BV494_18230.
* 3,22-Dioxochol-4-en-24-oyl-CoA => Acetyl-CoA + 3-Oxopregnene-20-carboxyl-CoA. 3,22-Dioxochol-4-en-24-oyl-CoA + CoA <=> 3-Oxopregnene-20-carboxyl-CoA + Acetyl-CoA (R13471, EC 2.3.1.16). Catalysed by acetyl-CoA acyltransferase: BV494_01330, BV494_18230.

This pathway is Steroid degradation - Rahnella sikkimica.
KEGG pathway rox00984
Class: Metabolism > Xenobiotics biodegradation and metabolism
